Amino sugar and nucleotide sugar metabolism in Tetrapisispora phaffii
Subsystem of ecModel_batch (Yeast-Species-GEMs, ec_Tetrapisispora_phaffii_GEM), a genome-scale metabolic model of Tetrapisispora phaffii. It holds 39 reactions and 23 genes.

- ATP + D-galactose => ADP + alpha-D-galactose 1-phosphate + H+ in the cytoplasm. galactokinase (EC 2.7.1.6), encoded by GAL1.
- alpha-D-galactose 1-phosphate + H+ + UTP + 2.8144e-07 prot_I2H8X9 => diphosphate + UDP-D-galactose in the cytoplasm. galactose-1-phosphate uridylyltransferase (No1), encoded by GAL7.
- UDP-D-galactose => UDP-D-glucose in the cytoplasm. UDPglucose 4-epimerase (reversible) (EC 5.1.3.2, 5.1.3.3), encoded by GAL10.
- UDP-D-glucose => UDP-D-galactose in the cytoplasm. UDPglucose 4-epimerase (EC 5.1.3.2, 5.1.3.3), encoded by GAL10.
- D-glucose 1-phosphate + UDP-D-galactose + 2.8144e-07 prot_I2H8X9 => alpha-D-galactose 1-phosphate + UDP-D-glucose in the cytoplasm. UDPglucose--hexose-1-phosphate uridylyltransferase (reversible) (No1), encoded by GAL7.
- alpha-D-galactose 1-phosphate + UDP-D-glucose + 2.8144e-07 prot_I2H8X9 => D-glucose 1-phosphate + UDP-D-galactose in the cytoplasm. UDPglucose--hexose-1-phosphate uridylyltransferase (No1), encoded by GAL7.
- D-glucose 1-phosphate => D-glucose 6-phosphate in the cytoplasm. phosphoglucomutase (reversible) (EC 5.4.2.2), encoded by PGM2 or PGM1.
- D-glucose 6-phosphate => D-glucose 1-phosphate in the cytoplasm. phosphoglucomutase (EC 5.4.2.2), encoded by PGM2 or PGM1.
- D-glucose 1-phosphate + H+ + UTP + 6.9444e-06 prot_I2H722 => diphosphate + UDP-D-glucose in the cytoplasm. UTP-glucose-1-phosphate uridylyltransferase (No1), encoded by UGP1.
- diphosphate + UDP-D-glucose + 4.3745e-05 prot_I2H722 => D-glucose 1-phosphate + H+ + UTP in the cytoplasm. UTP-glucose-1-phosphate uridylyltransferase (reversible) (No1), encoded by UGP1.
- H+ + N-acetyl-alpha-D-glucosamine 1-phosphate + UTP => diphosphate + UDP-N-acetyl-alpha-D-glucosamine in the cytoplasm. UDP-N-acetylglucosamine diphosphorylase (EC 2.7.7.23), encoded by QRI1.
- diphosphate + UDP-N-acetyl-alpha-D-glucosamine => H+ + N-acetyl-alpha-D-glucosamine 1-phosphate + UTP in the cytoplasm. UDP-N-acetylglucosamine diphosphorylase (reversible) (EC 2.7.7.23), encoded by QRI1.
- N-acetyl-alpha-D-glucosamine 1-phosphate + 9.4482e-05 prot_I2H6P3 => N-acetyl-D-glucosamine 6-phosphate in the cytoplasm. phosphoacetylglucosamine mutase (reversible) (No1), encoded by PCM1.
- N-acetyl-D-glucosamine 6-phosphate + 9.4482e-05 prot_I2H6P3 => N-acetyl-alpha-D-glucosamine 1-phosphate in the cytoplasm. phosphoacetylglucosamine mutase (No1), encoded by PCM1.
- UDP-N-acetyl-alpha-D-glucosamine => pmet_r_0272 in the cytoplasm. chitin synthase (arm), encoded by CHS3 or CHS2 or CHS1.
- pmet_r_0272 + 6.8477e-07 prot_I2GZE7 => chitin + H+ + UDP in the cytoplasm. chitin synthase (No1), encoded by CHS3.
- chitin [cytoplasm] + H2O [cytoplasm] => acetate [cytoplasm] + chitosan [cell envelope] + H+ [cytoplasm]. chitin deacetylase (EC 3.5.1.41), encoded by CDA1 or CDA2.
- pmet_r_0272 + 6.8477e-07 prot_I2H769 => chitin + H+ + UDP in the cytoplasm. chitin synthase (No2), encoded by CHS1.
- D-glucose 6-phosphate + 2.7778e-07 prot_I2H8E4 => D-fructose 6-phosphate in the cytoplasm. glucose-6-phosphate isomerase (No1), encoded by PGI1.
- D-fructose 6-phosphate + L-glutamine => alpha-D-glucosamine 6-phosphate + L-glutamate in the cytoplasm. glutamine-fructose-6-phosphate transaminase (EC 2.6.1.16), encoded by GFA1.
- alpha-D-glucosamine 6-phosphate + 9.4482e-05 prot_I2H6P3 => alpha-D-glucosamine 1-phosphate in the cytoplasm. phosphoglucosamine mutase (reversible) (No1), encoded by PCM1.
- alpha-D-glucosamine 1-phosphate + 9.4482e-05 prot_I2H6P3 => alpha-D-glucosamine 6-phosphate in the cytoplasm. phosphoglucosamine mutase (No1), encoded by PCM1.
- D-fructose 6-phosphate + 4.2735e-07 prot_I2H8E4 => D-glucose 6-phosphate in the cytoplasm. glucose-6-phosphate isomerase (reversible) (No1), encoded by PGI1.
- D-fructose 6-phosphate + 1.9701e-06 prot_I2H4C0 => D-mannose 6-phosphate in the cytoplasm. mannose-6-phosphate isomerase (reversible) (No1), encoded by PMI40.
- D-mannose 6-phosphate + 1.3889e-05 prot_I2H4C0 => D-fructose 6-phosphate in the cytoplasm. mannose-6-phosphate isomerase (No1), encoded by PMI40.
- D-mannose 6-phosphate + 2.775e-05 prot_I2H2Y6 => D-mannose 1-phosphate in the cytoplasm. phosphomannomutase (reversible) (No1), encoded by SEC53.
- D-mannose 1-phosphate + GTP + H+ => diphosphate + GDP-alpha-D-mannose in the cytoplasm. mannose-1-phosphate guanylyltransferase (EC 2.7.7.13), encoded by PSA1.
- D-mannose 1-phosphate + 6.3131e-05 prot_I2H2Y6 => D-mannose 6-phosphate in the cytoplasm. phosphomannomutase (No1), encoded by SEC53.
- ATP + D-fructose => pmet_r_0533 in the cytoplasm. hexokinase (D-fructose:ATP) (arm), encoded by YLR446W or HXK1 or HXK2.
- pmet_r_0533 + 4.9781e-06 prot_I2GZA4 => ADP + D-fructose 6-phosphate + H+ in the cytoplasm. hexokinase (D-fructose:ATP) (No1), encoded by YLR446W.
- pmet_r_0533 + 4.9781e-06 prot_I2H3X2 => ADP + D-fructose 6-phosphate + H+ in the cytoplasm. hexokinase (D-fructose:ATP) (No2), encoded by HXK2.
- ATP + D-glucose => pmet_r_0534 in the cytoplasm. hexokinase (D-glucose:ATP) (arm), encoded by YLR446W or GLK1 or HXK1 or HXK2.
- 4.9781e-06 prot_I2GZA4 + pmet_r_0534 => ADP + D-glucose 6-phosphate + H+ in the cytoplasm. hexokinase (D-glucose:ATP) (No1), encoded by YLR446W.
- 4.9781e-06 prot_I2H3X2 + pmet_r_0534 => ADP + D-glucose 6-phosphate + H+ in the cytoplasm. hexokinase (D-glucose:ATP) (No2), no gene assigned.
- ATP + D-mannose => pmet_r_0535 in the cytoplasm. hexokinase (D-mannose:ATP) (arm), encoded by YLR446W or HXK1 or HXK2.
- 4.9781e-06 prot_I2GZA4 + pmet_r_0535 => ADP + D-mannose 6-phosphate + H+ in the cytoplasm. hexokinase (D-mannose:ATP) (No1), encoded by YLR446W.
- 4.9781e-06 prot_I2H3X2 + pmet_r_0535 => ADP + D-mannose 6-phosphate + H+ in the cytoplasm. hexokinase (D-mannose:ATP) (No2), encoded by HXK2.
- alpha-D-ribose 1-phosphate(2-) => ribose-5-phosphate in the cytoplasm. phosphopentomutase (EC 5.4.2.2, 5.4.2.7), encoded by PGM1 or PGM2 or PRM15.
- ribose-5-phosphate => alpha-D-ribose 1-phosphate(2-) in the cytoplasm. phosphopentomutase (reversible) (EC 5.4.2.2, 5.4.2.7), encoded by PGM1 or PGM2 or PRM15.

Genes: CDA1, CDA2, GAL1, GFA1, PSA1, PGM2, PGM1, PRM15, QRI1, GAL10, CHS3, CHS2, CHS1, GAL7, PGI1, YLR446W, HXK1, HXK2, GLK1, PMI40, PCM1, SEC53, UGP1